Purine synthesis in Serratia fonticola RB 25
Subsystem of AGORA2 Serratia fonticola RB 25, a genome-scale metabolic model of Serratia fonticola RB 25, version 2.01. It holds 12 reactions and 13 genes.

1. adenylsuccinate lyase (ADSL1r), EC 4.3.2.2
   N6-(1,2-Dicarboxyethyl)-AMP <=> AMP + Fumarate  (cytosol)
   Genes: (g.214943.CDS.2919 or g.214943.CDS.4426) or (g.214943.CDS.2919 or g.214943.CDS.4426)

2. adenylosuccinate lyase (ADSL2r), EC 4.3.2.2
   (S)-2-[5-Amino-1-(5-phospho-D-ribosyl)imidazole-4-carboxamido]succinate <=> 5-Amino-1-(5-Phospho-D-ribosyl)imidazole-4-carboxamide + Fumarate  (cytosol)
   Genes: (g.214943.CDS.4426 or g.214943.CDS.2919) or (g.214943.CDS.4426 or g.214943.CDS.2919)

3. Phosphoribosylaminoimidazolecarboxamide Formyltransferase (AICART), EC 2.1.2.3
   10-Formyltetrahydrofolate + 5-Amino-1-(5-Phospho-D-ribosyl)imidazole-4-carboxamide <=> 5-Formamido-1-(5-phospho-D-ribosyl)imidazole-4-carboxamide + 5,6,7,8-Tetrahydrofolate  (cytosol)
   Genes: g.214943.CDS.2950 and g.214943.CDS.2950

4. IMP Cyclohydrolase (IMPC), EC 2.1.2.3, 3.5.4.10
   H2O + IMP <=> 5-Formamido-1-(5-phospho-D-ribosyl)imidazole-4-carboxamide  (cytosol)
   Genes: g.214943.CDS.2950 and g.214943.CDS.2950

5. Glutamine Phosphoribosyldiphosphate Amidotransferase (GLUPRT), EC 2.4.2.14
   L-glutamine + H2O + 5-Phospho-alpha-D-ribose 1-diphosphate => L-glutamate + Diphosphate + 5-Phospho-beta-D-ribosylamine  (cytosol)
   Genes: g.214943.CDS.400 or g.214943.CDS.83

6. phosphoribosylglycinamide synthetase (PRAGS), EC 6.3.4.13
   ATP + Glycine + 5-Phospho-beta-D-ribosylamine => ADP + N1-(5-Phospho-D-ribosyl)glycinamide + H+ + phosphate  (cytosol)
   Genes: g.214943.CDS.2651

7. phosphoribosylglycinamide formyltransferase, irreversible (GARFTi), EC 2.1.2.2
   10-Formyltetrahydrofolate + N1-(5-Phospho-D-ribosyl)glycinamide => N2-Formyl-N1-(5-phospho-D-ribosyl)glycinamide + H+ + 5,6,7,8-Tetrahydrofolate  (cytosol)
   Genes: g.214943.CDS.681 or g.214943.CDS.681

8. Phosphoribosylformylglycinamidine Synthase (PRFGS), EC 6.3.5.3
   ATP + N2-Formyl-N1-(5-phospho-D-ribosyl)glycinamide + L-glutamine + H2O => ADP + 2-(Formamido)-N1-(5-phospho-D-ribosyl)acetamidine + L-glutamate + H+ + phosphate  (cytosol)
   Genes: g.214943.CDS.1898 and unknown gene and g.214943.CDS.1898

9. phosphoribosylaminoimidazole synthase (PRAIS), EC 6.3.3.1
   ATP + 2-(Formamido)-N1-(5-phospho-D-ribosyl)acetamidine => ADP + 5-amino-1-(5-phospho-D-ribosyl)imidazole + 2 H+ + phosphate  (cytosol)
   Genes: g.214943.CDS.266 or g.214943.CDS.266

10. Phosphoribosylaminoimidazole carboxylase (AIRC4), EC 4.1.1.21
   5-amino-1-(5-phospho-D-ribosyl)imidazole + ATP + Bicarbonate => 5-amino-1-(5-phospho-D-ribosyl)imidazole-4-carboxylate + ADP + H+ + phosphate  (cytosol)
   Genes: g.214943.CDS.3364 and g.214943.CDS.3468

11. phosphoribosylaminoimidazolesuccinocarboxamide synthase (PRASCSi), EC 6.3.2.6
   5-amino-1-(5-phospho-D-ribosyl)imidazole-4-carboxylate + L-aspartate + ATP => (S)-2-[5-Amino-1-(5-phospho-D-ribosyl)imidazole-4-carboxamido]succinate + ADP + H+ + phosphate  (cytosol)
   Genes: g.214943.CDS.142 or g.214943.CDS.266

12. GAR transformylase-T (GART), EC 2.1.2.-
   ATP + Formate + N1-(5-Phospho-D-ribosyl)glycinamide => ADP + N2-Formyl-N1-(5-phospho-D-ribosyl)glycinamide + H+ + phosphate  (cytosol)
   Genes: g.214943.CDS.4999